GDP-L-fucose biosynthesis via de novo pathway in Niveibacterium umoris

Class: Nucleotide-sugar biosynthesis. Proteins placed by automatic annotation (unreviewed entries).

Sub-pathway: GDP-L-fucose from GDP-alpha-D-mannose
Step 2 of 2: GDP-L-fucose synthase (EC 1.1.1.271). Genes: fcl (GGR36_001206, A0A840BJY0)
  GDP-beta-L-fucose + NADP(+) = GDP-4-dehydro-alpha-D-rhamnose + NADPH + H(+) [RHEA:18885]
